cell > organisation > cytoskeleton > mikrotubuli;redox
Chlamydomonas reinhardtii, MapMan bin assignment (MapMan 3, JGI v5.5)

Parent bin: cell > organisation > cytoskeleton
Child terms with annotated genes: cell > organisation > cytoskeleton > mikrotubuli;redox > thioredoxin (1)

cell > organisation > cytoskeleton > mikrotubuli;redox > thioredoxin (1):
CHLRE_17g717750v5
